Alpha-ribazole biosynthesis in Ferrovum myxofaciens

Class: Nucleoside biosynthesis. Proteins placed by automatic annotation (unreviewed entries).

Sub-pathway: alpha-ribazole from 5,6-dimethylbenzimidazole
Step 1 of 2: nicotinate-nucleotide--dimethylbenzimidazole phosphoribosyltransferase (EC 2.4.2.21). Genes: cobT (FEMY_07180, A0A8F3DWD0)
  5,6-dimethylbenzimidazole + nicotinate beta-D-ribonucleotide = alpha-ribazole 5'-phosphate + nicotinate + H(+) [RHEA:11196]
